Organism: Psychrobacter pasteurii. Proteins placed by automatic annotation (unreviewed entries).

Member: D-alanine--D-alanine ligase (EC 6.3.2.4). Genes: ddl (A1019T_02150, A0A1R4EI71)
  2 D-alanine + ATP = D-alanyl-D-alanine + ADP + phosphate + H(+) [RHEA:11224]
Member: UDP-N-acetylmuramate dehydrogenase (EC 1.3.1.98). Genes: murB (A1019T_02000, A0A1R4EHP0)
  UDP-N-acetyl-alpha-D-muramate + NADP(+) = UDP-N-acetyl-3-O-(1-carboxyvinyl)-alpha-D-glucosamine + NADPH + H(+) [RHEA:12248]
Member: glutamate racemase (EC 5.1.1.3). Genes: yrpC (A1019T_00905, A0A1R4EEL5)
  L-glutamate = D-glutamate [RHEA:12813]
Member: UDP-N-acetylmuramoyl-L-alanine--D-glutamate ligase (EC 6.3.2.9). Genes: murD (A1019T_00925, A0A1R4EEN7)
  UDP-N-acetyl-alpha-D-muramoyl-L-alanine + D-glutamate + ATP = UDP-N-acetyl-alpha-D-muramoyl-L-alanyl-D-glutamate + ADP + phosphate + H(+) [RHEA:16429]
Member: UDP-N-acetylglucosamine 1-carboxyvinyltransferase (EC 2.5.1.7). Genes: murA (A1019T_00440, A0A1R4EDG2)
  phosphoenolpyruvate + UDP-N-acetyl-alpha-D-glucosamine = UDP-N-acetyl-3-O-(1-carboxyvinyl)-alpha-D-glucosamine + phosphate [RHEA:18681]
Member: UDP-N-acetylmuramate--L-alanine ligase (EC 6.3.2.8). Genes: murC (A1019T_02149, A0A1R4EID0)
  UDP-N-acetyl-alpha-D-muramate + L-alanine + ATP = UDP-N-acetyl-alpha-D-muramoyl-L-alanine + ADP + phosphate + H(+) [RHEA:23372]
Member: UDP-N-acetylmuramoyl-L-alanyl-D-glutamate--2,6-diaminopimelate ligase (EC 6.3.2.13). Genes: murE (A1019T_00112, A0A1R4ECC3)
  UDP-N-acetyl-alpha-D-muramoyl-L-alanyl-D-glutamate + meso-2,6-diaminopimelate + ATP = UDP-N-acetyl-alpha-D-muramoyl-L-alanyl-gamma-D-glutamyl-meso-2,6-diaminopimelate + ADP + phosphate + H(+) [RHEA:23676]
Member: peptidoglycan glycosyltransferase (EC 2.4.99.28). Genes: mrcA (A1019T_00152, A0A1R4ECH2), mrdB (A1019T_00197, A0A1R4ECL4), pbpF (A1019T_00456, A0A1R4EDC0), mrcB (A1019T_01878, A0A1R4EHH1)
  [GlcNAc-(1->4)-Mur2Ac(oyl-L-Ala-gamma-D-Glu-L-Lys-D-Ala-D-Ala)](n)-di-trans,octa-cis-undecaprenyl diphosphate + beta-D-GlcNAc-(1->4)-Mur2Ac(oyl-L-Ala-gamma-D-Glu-L-Lys-D-Ala-D-Ala)-di-trans,octa-cis-undecaprenyl diphosphate = [GlcNAc-(1->4)-Mur2Ac(oyl-L-Ala-gamma-D-Glu-L-Lys-D-Ala-D-Ala)](n+1)-di-trans,octa-cis-undecaprenyl diphosphate + di-trans,octa-cis-undecaprenyl diphosphate + H(+) [RHEA:23708]
Member: UDP-N-acetylmuramoyl-tripeptide--D-alanyl-D-alanine ligase (EC 6.3.2.10). Genes: murF (A1019T_00111, A0A1R4ECC2)
  D-alanyl-D-alanine + UDP-N-acetyl-alpha-D-muramoyl-L-alanyl-gamma-D-glutamyl-meso-2,6-diaminopimelate + ATP = UDP-N-acetyl-alpha-D-muramoyl-L-alanyl-gamma-D-glutamyl-meso-2,6-diaminopimeloyl-D-alanyl-D-alanine + ADP + phosphate + H(+) [RHEA:28374]
Member: phospho-N-acetylmuramoyl-pentapeptide-transferase (EC 2.7.8.13). Genes: mraY (A1019T_00110, A0A1R4ECF2)
  UDP-N-acetyl-alpha-D-muramoyl-L-alanyl-gamma-D-glutamyl-meso-2,6-diaminopimeloyl-D-alanyl-D-alanine + di-trans,octa-cis-undecaprenyl phosphate = di-trans,octa-cis-undecaprenyl diphospho-N-acetyl-alpha-D-muramoyl-L-alanyl-D-glutamyl-meso-2,6-diaminopimeloyl-D-alanyl-D-alanine + UMP [RHEA:28386]
Member: undecaprenyldiphospho-muramoylpentapeptide beta-N-acetylglucosaminyltransferase (EC 2.4.1.227). Genes: murG (A1019T_02148, A0A1R4EI47)
  di-trans,octa-cis-undecaprenyl diphospho-N-acetyl-alpha-D-muramoyl-L-alanyl-D-glutamyl-meso-2,6-diaminopimeloyl-D-alanyl-D-alanine + UDP-N-acetyl-alpha-D-glucosamine = di-trans,octa-cis-undecaprenyl diphospho-[N-acetyl-alpha-D-glucosaminyl-(1->4)]-N-acetyl-alpha-D-muramoyl-L-alanyl-D-glutamyl-meso-2,6-diaminopimeloyl-D-alanyl-D-alanine + UDP + H(+) [RHEA:31227]
Other members. Genes: ykuD_1 (A1019T_00937, A0A1R4EER2), ykuD_2 (A1019T_01280, A0A1R4EFP4), dacA (A1019T_01398, A0A1R4EG18), spoVD (A1019T_01486, A0A1R4EGB1), ykuD_3 (A1019T_01782, A0A1R4EH40), ybiS (A1019T_02200, A0A1R4EIC6), murJ (A1019T_02262, A0A1R4EIF8)

Pathway: peptidoglycan biosynthesis (cell wall biogenesis) in Psychrobacter pasteurii.
